Haecon_GEMv0.1 (haecon-GEM): Amino sugar and nucleotide sugar metabolism
Organism: Haemonchus contortus
23 reactions and 12 genes.

1. chitobiose N-acetylglucosaminohydrolase (MAR03988), EC 3.2.1.52
   chitobiose + H2O -> 2 N-acetylglucosamine  (lysosome)
   Genes: V3C99_005822 or V3C99_014237
   Evidence: PMID 10481922, 2423070, 6219664, 758959

2. UDP-D-glucuronate carboxy-lyase (UDP-D-xylose-forming) (MAR04124), EC 4.1.1.35
   H+ + UDP-glucuronate -> CO2 + UDP-xylose  (endoplasmic reticulum)
   Genes: V3C99_006636
   Evidence: PMID 11877387

3. ATP:D-glucosamine 6-phosphotransferase (MAR04494), EC 2.7.1.1
   ATP + glucosamine -> ADP + glucosamine-6-phosphate + H+  (cytosol)
   Genes: V3C99_005245
   Evidence: PMID 16906315, 7061426, 7150652, 8717435

4. D-glucosamine-6-phosphate aminohydrolase (ketol isomerizing) (MAR04299), EC 3.5.99.6
   glucosamine-6-phosphate + H2O -> fructose-6-phosphate + H+ + NH3  (cytosol)
   Genes: V3C99_001028
   Evidence: PMID 10481053, 12965206, 14484386, 7577655

5. L-glutamine:D-fructose-6-phosphate isomerase (deaminating) (MAR04300), EC 2.6.1.16
   fructose-6-phosphate + glutamine -> glucosamine-6-phosphate + glutamate  (cytosol)
   Genes: V3C99_009819
   Evidence: PMID 10806197, 1247594

6. acetyl-CoA:D-glucosamine-6-phosphate N-acetyltransferase (MAR04628), EC 2.3.1.4
   acetyl-CoA + glucosamine-6-phosphate -> CoA + H+ + N-acetylglucosamine-6-phosphate  (cytosol)
   Genes: V3C99_013207
   Evidence: PMID 10777580, 13428743, 2390284

7. N-Acetyl-D-glucosamine-6-phosphate amidohydrolase (MAR04629), EC 3.5.1.25
   H2O + N-acetylglucosamine-6-phosphate -> acetate + glucosamine-6-phosphate  (cytosol)
   Genes: V3C99_003090

8. MAR04631, EC 5.4.2.3
   N-acetylglucosamine-6-phosphate -> N-acetylglucosamine-1-phosphate  (cytosol)
   Genes: V3C99_008305
   Evidence: PMID 11004509, 1149741

9. MAR04158, EC 2.7.7.23
   H+ + N-acetylglucosamine-1-phosphate + UTP -> PPi + UDP-N-acetylglucosamine  (cytosol)
   Genes: V3C99_008668
   Evidence: PMID 6303311

10. UDP-N-acetyl-D-glucosamine 4-epimerase (MAR04159), EC 5.1.3.7
   UDP-N-acetyl-D-galactosamine <-> UDP-N-acetylglucosamine  (cytosol)
   Genes: V3C99_004030
   Evidence: PMID 11841944, 2820646, 656081

11. N-acetylneuraminate,ferrocytochrome-b5:oxygen oxidoreductase (N-acetyl-hydroxylating) (MAR04531), EC 1.14.18.2
   H+ + N-acetylneuraminate + NADH + O2 -> H2O + NAD+ + neungc  (cytosol)
   Evidence: PMID 11522391, 12192086

12. CMP-N-acetylneuraminate,ferrocytochrome-b5:oxygen oxidoreductase (N-acetyl-hydroxylating) (MAR04533), EC 1.14.18.2
   CMP-neuNGc + H2O + NAD+ -> CMP-N-acetylneuraminate + H+ + NADH + O2  (cytosol)
   Evidence: PMID 11211935, 2249689, 8112313

13. MAR04534, EC 1.14.18.2
   CMP-neuNGc + H2O + NADP+ -> CMP-N-acetylneuraminate + H+ + NADPH + O2  (cytosol)
   Evidence: PMID 10052592, 1964451, 2249689

14. dTTP:alpha-D-glucose-1-phosphate thymidylyltransferase (MAR07696)
   dTTP + glucose-1-phosphate + H+ -> dTDP-glucose + PPi  (cytosol)

15. dTDPglucose 4-epimerase (MAR07698), EC 5.1.3.2
   dTDP-galactose <-> dTDP-glucose  (cytosol)
   Genes: V3C99_004030

16. MAR08366
   ATP + N-acetylgalactosamine -> ADP + H+ + N-acetylgalactosamine-1-phosphate  (cytosol)

17. UTP:N-acetyl-alpha-D-galactosamine-1-phosphate uridylyltransferase (MAR08368)
   H+ + N-acetylgalactosamine-1-phosphate + UTP -> PPi + UDP-N-acetyl-D-galactosamine  (cytosol)

18. MAR08367
   ITP + N-acetylgalactosamine -> H+ + IDP + N-acetylgalactosamine-1-phosphate  (cytosol)

19. MAR08372
   3-deoxy-D-glycero-D-galacto-2-nonulosonic acid-9-phosphate + H2O -> 3-deoxy-D-glycero-D-galacto-2-nonulosonic acid + Pi  (cytosol)

20. chitobiose N-acetylglucosaminohydrolase (MAR08375), EC 3.2.1.14
   chitin-component + H2O -> N-acetylglucosamine  (cytosol)
   Genes: V3C99_017758

21. UDP-D-glucuronate carboxy-lyase (UDP-D-xylose-forming) (MAR08672), EC 4.1.1.35
   H+ + UDP-glucuronate -> CO2 + UDP-xylose  (Golgi apparatus)
   Genes: V3C99_006636

22. dTDP-4-dehydro-6-deoxy-alpha-D-glucose 3,5-epimerase (MAR08674)
   4,6-dideoxy-4-oxo-dTDP-D-glucose -> dTDP-4-dehydro-6-deoxy-L-mannose  (cytosol)

23. dTDP-beta-L-rhamnose:NADP+ 4-oxidoreductase (MAR08675)
   dTDP-4-dehydro-6-deoxy-L-mannose + H+ + NADPH -> dTDP-6-deoxy-L-mannose + NADP+  (cytosol)